Lysine metabolism in Parabacteroides merdae ERR1022364
Subsystem of AGORA2 Parabacteroides merdae ERR1022364, a genome-scale metabolic model of Parabacteroides merdae ERR1022364, version 2.01. It holds 7 reactions and 4 genes.
Reactions are grouped by the subsystem they have in other AGORA2 strains.

1. L,L-diaminopimelate aminotransferase, EC 2.6.1.83
   LL-2,6-Diaminoheptanedioate + 2-Oxoglutarate <-> L-glutamate + H2O + H+ + 2,3,4,5-Tetrahydrodipicolinate  (cytoplasm)
   Genes: ERR1022364.contigs.RAST.CDS.2558

2. Dihydrodipicolinate reductase (NADPH), reversible, EC 1.3.1.26
   2,3-Dihydrodipicolinate + H+ + NADPH <-> NADP+ + 2,3,4,5-Tetrahydrodipicolinate  (cytoplasm)

3. diaminopimelate epimerase, EC 5.1.1.7
   LL-2,6-Diaminoheptanedioate <-> meso-2,6-Diaminoheptanedioate  (cytoplasm)
   Genes: ERR1022364.contigs.RAST.CDS.2559

4. diaminopimelate decarboxylase, EC 4.1.1.20
   meso-2,6-Diaminoheptanedioate + H+ -> CO2 + L-lysine  (cytoplasm)
   Genes: ERR1022364.contigs.RAST.CDS.1073

5. Lysine 2,3-aminomutase (EC 5.4.3.2)
   L-lysine <-> (3S)-3,6-Diaminohexanoate  (cytoplasm)
   Genes: ERR1022364.contigs.RAST.CDS.1678

6. dihydrodipicolinate synthase, EC 4.3.3.7
   L-Aspartate 4-semialdehyde + Pyruvate -> 2,3-Dihydrodipicolinate + 2 H2O + H+  (cytoplasm)

7. L-2-Amino-6-oxopimelate conversion to 2,3,4,5-Tetrahydrodipicolinate (spontaneous)
   L-2-Amino-6-oxopimelate -> H2O + H+ + 2,3,4,5-Tetrahydrodipicolinate  (cytoplasm)

Genes: ERR1022364.contigs.RAST.CDS.2558, ERR1022364.contigs.RAST.CDS.1073, ERR1022364.contigs.RAST.CDS.2559, ERR1022364.contigs.RAST.CDS.1678